Pathway: Butanoate metabolism - Halobacillus amylolyticus
KEGG pathway hamy00650
Organism: Halobacillus amylolyticus (Prokaryotes > Bacteria > Bacilli > Halobacillus)
Projected from a reference pathway through KEGG orthologs, so not all of it need apply to this organism.
Class: Metabolism > Carbohydrate metabolism

## Reactions
- Acetyl-CoA <=> Acetoacetyl-CoA. 2 Acetyl-CoA <=> CoA + Acetoacetyl-CoA (R00238, EC 2.3.1.9). Catalysed by acetyl-CoA C-acetyltransferase: MUO15_16720, MUO15_18035, MUO15_18190.
- (S)-3-Hydroxy-3-methylglutaryl-CoA => Acetoacetate + Acetyl-CoA. (S)-3-Hydroxy-3-methylglutaryl-CoA <=> Acetyl-CoA + Acetoacetate (R01360, EC 4.1.3.4). Catalysed by hydroxymethylglutaryl-CoA lyase: MUO15_03425, MUO15_08955, MUO15_10835.
- Succinate semialdehyde => Succinate. Succinate semialdehyde + NAD+ + H2O <=> Succinate + NADH + H+ (R00713, EC 1.2.1.16). Catalysed by succinate-semialdehyde dehydrogenase / glutarate-semialdehyde dehydrogenase: MUO15_20980.
- Succinate semialdehyde => Succinate. Succinate semialdehyde + NADP+ + H2O <=> Succinate + NADPH + H+ (R00714, EC 1.2.1.16, 1.2.1.79). Catalysed by succinate-semialdehyde dehydrogenase / glutarate-semialdehyde dehydrogenase: MUO15_20980.
- Succinate <=> Fumarate. Quinone + Succinate <=> Hydroquinone + Fumarate (R02164, EC 1.3.5.1). Catalysed by succinate dehydrogenase flavoprotein subunit: sdhA (MUO15_00150); succinate dehydrogenase iron-sulfur subunit: sdhB (MUO15_00155); succinate dehydrogenase cytochrome b subunit: MUO15_00145.
- (R)-Malate <=> Pyruvate. (R)-Malate + NAD+ <=> Pyruvate + CO2 + NADH + H+ (R00215, EC 1.1.1.83). Catalysed by tartrate dehydrogenase/decarboxylase / D-malate dehydrogenase: MUO15_08985.
- Pyruvate => (S)-2-Acetolactate. (S)-2-Acetolactate + CO2 <=> 2 Pyruvate (R00226, EC 2.2.1.6). Catalysed by acetolactate synthase I/II/III large subunit: MUO15_02310, MUO15_10860, MUO15_12435; acetolactate synthase I/III small subunit: ilvN (MUO15_06165).
- Butanoyl-CoA <=> Butanoylphosphate. Butanoyl-CoA + Orthophosphate <=> CoA + Butanoylphosphate (R01174, EC 2.3.1.19). Catalysed by phosphate butyryltransferase: yqiS (MUO15_02210).
- Butanoyl-CoA => Crotonoyl-CoA. Butanoyl-CoA + FAD <=> FADH2 + Crotonoyl-CoA (R01175, EC 1.3.8.1). Catalysed by butyryl-CoA dehydrogenase: MUO15_16735.
- Butanoic acid <=> Butanoylphosphate. ATP + Butanoic acid <=> ADP + Butanoylphosphate (R01688, EC 2.7.2.7). Catalysed by butyrate kinase: buk (MUO15_02220).
- Crotonoyl-CoA <=> (S)-3-Hydroxybutanoyl-CoA. (S)-3-Hydroxybutanoyl-CoA <=> Crotonoyl-CoA + H2O (R03026, EC 4.2.1.150). Catalysed by short-chain-enoyl-CoA hydratase: MUO15_18195.
- (S)-3-Hydroxybutanoyl-CoA <=> Acetoacetyl-CoA. (S)-3-Hydroxybutanoyl-CoA + NAD+ <=> Acetoacetyl-CoA + NADH + H+ (R01975, EC 1.1.1.35). Catalysed by 3-hydroxyacyl-CoA dehydrogenase: MUO15_19885.
- (S)-3-Hydroxybutanoyl-CoA <=> Acetoacetyl-CoA. (S)-3-Hydroxybutanoyl-CoA + NADP+ <=> Acetoacetyl-CoA + NADPH + H+ (R01976, EC 1.1.1.157). Catalysed by 3-hydroxybutyryl-CoA dehydrogenase: MUO15_08335, MUO15_16725, MUO15_18165, MUO15_18180.
